One subsystem of EMBL GEMs Oceanibacterium hippocampi CECT 7691, a genome-scale metabolic model of Oceanibacterium hippocampi CECT 7691: 20 reactions and 13 genes.
The model file names no subsystems; reactions are grouped by the subsystem or pathway that their identifiers have in BiGG, VMH, KEGG or MetaCyc, so a group may be only a fragment of its pathway.

1. Acetaldehyde reversible transport
   Acetaldehyde [extracellular space] <=> Acetaldehyde [cytosol]
   Genes: none (spontaneous)

2. ARGtiDF
   L-Arginine [extracellular space] <=> L-Arginine [cytosol]
   Genes: WP_085884410.1

3. Benzoate transport (diffusion)
   Benzoate [extracellular space] <=> Benzoate [cytosol]
   Genes: none (spontaneous)

4. Choline transport via proton symport
   Choline [extracellular space] + H+ [extracellular space] <=> Choline [cytosol] + H+ [cytosol]
   Genes: WP_085885206.1

5. CO2 transporter via diffusion
   CO2 [extracellular space] <=> CO2 [cytosol]
   Genes: none (spontaneous)

6. Ethanolamine transport via diffusion  extracellular
   Ethanolamine [extracellular space] <=> Ethanolamine [cytosol]

7. Formate transport via diffusion
   Formate [extracellular space] <=> Formate [cytosol]
   Genes: WP_085882499.1

8. H2O transport via diffusion
   H2O [extracellular space] <=> H2O [cytosol]
   Genes: none (spontaneous)

9. H2St
   Hydrogen sulfide [extracellular space] <=> Hydrogen sulfide [cytosol]
   Genes: none (spontaneous)

10. Potassium reversible transport  via proton symport
   H+ [extracellular space] + Potassium [extracellular space] => H+ [cytosol] + Potassium [cytosol]
   Genes: WP_085882071.1 or WP_085882226.1

11. L lactate reversible transport via proton symport
   H+ [extracellular space] + L-Lactate [extracellular space] <=> H+ [cytosol] + L-Lactate [cytosol]
   Genes: WP_085883597.1

12. LYStiDF
   L-Lysine [extracellular space] <=> L-Lysine [cytosol]
   Genes: WP_085884410.1

13. Sodium proton antiporter  HNA is 11
   Sodium [cytosol] + H+ [extracellular space] => H+ [cytosol] + Sodium [extracellular space]
   Genes: WP_085881552.1 or WP_085885576.1 or WP_085885577.1 or WP_085885591.1

14. Ammonia reversible transport
   Ammonium [extracellular space] <=> Ammonium [cytosol]
   Genes: WP_085881686.1 (can also be spontaneous)

15. O2 transport  diffusion
   O2 [extracellular space] <=> O2 [cytosol]
   Genes: none (spontaneous)

16. Pyruvate transport in via proton symport
   H+ [extracellular space] + Pyruvate [extracellular space] <=> H+ [cytosol] + Pyruvate [cytosol]
   Genes: WP_085883597.1

17. SO4t4 2
   2 Sodium [extracellular space] + Sulfate [extracellular space] => 2 Sodium [cytosol] + Sulfate [cytosol]
   Genes: WP_085882079.1

18. Spermidine transport out via proton antiport
   Spermidine [cytosol] + H+ [extracellular space] => H+ [cytosol] + Spermidine [extracellular space]

19. Ornithine transport via diffusion
   Ornithine [extracellular space] <=> Ornithine [cytosol]
   Genes: WP_085884410.1

20. Putrescine/ornithine antiporter
   Ornithine [cytosol] + Putrescine [extracellular space] <=> Putrescine [cytosol] + Ornithine [extracellular space]
   Genes: WP_085884094.1

Subsystem: Transport, extracellular